Nucleotide Metabolism in Auricoccus indicus S31
Subsystem of EMBL GEMs Auricoccus indicus S31, a genome-scale metabolic model of Auricoccus indicus S31. It holds 4 reactions and 4 genes.
The model file names no subsystems; reactions are grouped by the subsystem or pathway that their identifiers have in BiGG, VMH, KEGG or MetaCyc, so a group may be only a fragment of its pathway.

1. Adenylate kinase (Inorganic triphosphate) (ADK2), EC 2.7.4.3
   AMP + Inorganic triphosphate ⇌ ADP + Diphosphate  (cytosol)
   Genes: WP_077139647.1

2. CMP deaminase (CMPDAi), EC 3.5.4.12
   CMP + H+ + H2O → Ammonium + UMP  (cytosol)
   Genes: WP_077140118.1

3. CTP synthase  NH3 (CTPS1), EC 6.3.4.2
   ATP + Ammonium + UTP → ADP + CTP + 2 H+ + Phosphate  (cytosol)
   Genes: WP_077139761.1

4. 5-Methylcytosine aminohydrolase (MCSNAH), EC 3.5.4.1
   H+ + H2O + 5-Methylcytosine ⇌ Ammonium + Thymine  (cytosol)
   Genes: WP_077140904.1